A KEGG organism pathway
Organism: Palleronia sp. LCG004 (Prokaryotes > Bacteria > Alphaproteobacteria > Palleronia)
The steps and any description are KEGG's general ones. This genome's genes are matched to them by orthology.

[Reactions]
* UDP-N-acetyl-alpha-D-glucosamine => UDP-N-acetyl-3-(1-carboxyvinyl)-D-glucosamine. Phosphoenolpyruvate + UDP-N-acetyl-alpha-D-glucosamine <=> UDP-N-acetyl-3-(1-carboxyvinyl)-D-glucosamine + Orthophosphate (R00660, EC 2.5.1.7). Catalysed by UDP-N-acetylglucosamine 1-carboxyvinyltransferase: murA (RVY76_03360).
* UDP-N-acetyl-3-(1-carboxyvinyl)-D-glucosamine => UDP-N-acetylmuramate. UDP-N-acetylmuramate + NAD+ <=> UDP-N-acetyl-3-(1-carboxyvinyl)-D-glucosamine + NADH + H+ (R03191, EC 1.3.1.98). Catalysed by UDP-N-acetylmuramate dehydrogenase: murB (RVY76_09695).
* UDP-N-acetylmuramate => UDP-N-acetylmuramoyl-L-alanine. ATP + UDP-N-acetylmuramate + L-Alanine <=> ADP + Orthophosphate + UDP-N-acetylmuramoyl-L-alanine (R03193, EC 6.3.2.8). Catalysed by UDP-N-acetylmuramate--alanine ligase: murC (RVY76_09700).
* UDP-N-acetylmuramoyl-L-alanine => UDP-N-acetylmuramoyl-L-alanyl-D-glutamate. ATP + UDP-N-acetylmuramoyl-L-alanine + D-Glutamate <=> ADP + Orthophosphate + UDP-N-acetylmuramoyl-L-alanyl-D-glutamate (R02783, EC 6.3.2.9). Catalysed by UDP-N-acetylmuramoylalanine--D-glutamate ligase: murD (RVY76_09720).
* UDP-N-acetylmuramoyl-L-alanyl-gamma-D-glutamyl-L-lysine + D-Alanyl-D-alanine => UDPMurNAc(oyl-L-Ala-D-gamma-Glu-L-Lys-D-Ala-D-Ala). ATP + UDP-N-acetylmuramoyl-L-alanyl-gamma-D-glutamyl-L-lysine + D-Alanyl-D-alanine <=> ADP + Orthophosphate + UDPMurNAc(oyl-L-Ala-D-gamma-Glu-L-Lys-D-Ala-D-Ala) (R04573, EC 6.3.2.10). Catalysed by UDP-N-acetylmuramoyl-tripeptide--D-alanyl-D-alanine ligase: murF (RVY76_09730).
* UDPMurNAc(oyl-L-Ala-D-gamma-Glu-L-Lys-D-Ala-D-Ala) + di-trans,poly-cis-Undecaprenyl phosphate => MurAc(oyl-L-Ala-D-gamma-Glu-L-Lys-D-Ala-D-Ala)-diphospho-undecaprenol. UDPMurNAc(oyl-L-Ala-D-gamma-Glu-L-Lys-D-Ala-D-Ala) + di-trans,poly-cis-Undecaprenyl phosphate <=> UMP + MurAc(oyl-L-Ala-D-gamma-Glu-L-Lys-D-Ala-D-Ala)-diphospho-undecaprenol (R05629, EC 2.7.8.13). Catalysed by phospho-N-acetylmuramoyl-pentapeptide-transferase: mraY (RVY76_09725).
* MurAc(oyl-L-Ala-D-gamma-Glu-L-Lys-D-Ala-D-Ala)-diphospho-undecaprenol => Undecaprenyl-diphospho-N-acetylmuramoyl-(N-acetylglucosamine)-L-alanyl-gamma-D-glutamyl-L-lysyl-D-alanyl-D-alanine. MurAc(oyl-L-Ala-D-gamma-Glu-L-Lys-D-Ala-D-Ala)-diphospho-undecaprenol + UDP-N-acetyl-alpha-D-glucosamine <=> Undecaprenyl-diphospho-N-acetylmuramoyl-(N-acetylglucosamine)-L-alanyl-gamma-D-glutamyl-L-lysyl-D-alanyl-D-alanine + UDP (R05662, EC 2.4.1.227). Catalysed by UDP-N-acetylglucosamine--N-acetylmuramyl-(pentapeptide) pyrophosphoryl-undecaprenol N-acetylglucosamine transferase: RVY76_09705.
* UDP-N-acetylmuramoyl-L-alanyl-D-glutamate => UDP-N-acetylmuramoyl-L-alanyl-gamma-D-glutamyl-meso-2,6-diaminopimelate. ATP + UDP-N-acetylmuramoyl-L-alanyl-D-glutamate + meso-2,6-Diaminoheptanedioate <=> ADP + Orthophosphate + UDP-N-acetylmuramoyl-L-alanyl-gamma-D-glutamyl-meso-2,6-diaminopimelate (R02788, EC 6.3.2.13). Catalysed by UDP-N-acetylmuramoyl-L-alanyl-D-glutamate--2,6-diaminopimelate ligase: RVY76_09735.
* UDP-N-acetylmuramoyl-L-alanyl-gamma-D-glutamyl-meso-2,6-diaminopimelate + D-Alanyl-D-alanine => UDP-N-acetylmuramoyl-L-alanyl-D-glutamyl-6-carboxy-L-lysyl-D-alanyl-D-alanine. ATP + UDP-N-acetylmuramoyl-L-alanyl-gamma-D-glutamyl-meso-2,6-diaminopimelate + D-Alanyl-D-alanine <=> ADP + Orthophosphate + UDP-N-acetylmuramoyl-L-alanyl-D-glutamyl-6-carboxy-L-lysyl-D-alanyl-D-alanine (R04617, EC 6.3.2.10). Catalysed by UDP-N-acetylmuramoyl-tripeptide--D-alanyl-D-alanine ligase: murF.
* UDP-N-acetylmuramoyl-L-alanyl-D-glutamyl-6-carboxy-L-lysyl-D-alanyl-D-alanine + di-trans,poly-cis-Undecaprenyl phosphate => Undecaprenyl-diphospho-N-acetylmuramoyl-L-alanyl-D-glutamyl-meso-2,6-diaminopimeloyl-D-alanyl-D-alanine. UDP-N-acetylmuramoyl-L-alanyl-D-glutamyl-6-carboxy-L-lysyl-D-alanyl-D-alanine + di-trans,poly-cis-Undecaprenyl phosphate <=> UMP + Undecaprenyl-diphospho-N-acetylmuramoyl-L-alanyl-D-glutamyl-meso-2,6-diaminopimeloyl-D-alanyl-D-alanine (R05630, EC 2.7.8.13). Catalysed by phospho-N-acetylmuramoyl-pentapeptide-transferase: mraY.
* Undecaprenyl-diphospho-N-acetylmuramoyl-L-alanyl-D-glutamyl-meso-2,6-diaminopimeloyl-D-alanyl-D-alanine => Undecaprenyl-diphospho-N-acetylmuramoyl-(N-acetylglucosamine)-L-alanyl-D-glutamyl-meso-2,6-diaminopimeloyl-D-alanyl-D-alanine. Undecaprenyl-diphospho-N-acetylmuramoyl-L-alanyl-D-glutamyl-meso-2,6-diaminopimeloyl-D-alanyl-D-alanine + UDP-N-acetyl-alpha-D-glucosamine <=> Undecaprenyl-diphospho-N-acetylmuramoyl-(N-acetylglucosamine)-L-alanyl-D-glutamyl-meso-2,6-diaminopimeloyl-D-alanyl-D-alanine + UDP (R05032, EC 2.4.1.227). Catalysed by UDP-N-acetylglucosamine--N-acetylmuramyl-(pentapeptide) pyrophosphoryl-undecaprenol N-acetylglucosamine transferase: RVY76_09705.
* UDP-N-acetyl-3-(1-carboxyvinyl)-D-glucosamine => UDP-N-acetylmuramate. UDP-N-acetylmuramate + NADP+ <=> UDP-N-acetyl-3-(1-carboxyvinyl)-D-glucosamine + NADPH + H+ (R03192, EC 1.3.1.98). Catalysed by UDP-N-acetylmuramate dehydrogenase: murB.
* D-Alanine <=> D-Alanyl-D-alanine. ATP + 2 D-Alanine <=> ADP + Orthophosphate + D-Alanyl-D-alanine (R01150, EC 6.3.2.4). Catalysed by D-alanine-D-alanine ligase: RVY76_09690.
* trans,trans-Farnesyl diphosphate => di-trans,poly-cis-Undecaprenyl diphosphate. trans,trans-Farnesyl diphosphate + 8 Isopentenyl diphosphate <=> di-trans,poly-cis-Undecaprenyl diphosphate + 8 Diphosphate (R06447, EC 2.5.1.31). Catalysed by undecaprenyl diphosphate synthase: uppS (RVY76_04270).
* di-trans,poly-cis-Undecaprenyl diphosphate => di-trans,poly-cis-Undecaprenyl phosphate. di-trans,poly-cis-Undecaprenyl diphosphate + H2O <=> di-trans,poly-cis-Undecaprenyl phosphate + Orthophosphate (R05627, EC 3.6.1.27). Catalysed by undecaprenyl-diphosphatase: RVY76_00980.

[Other genes on the map]
* RVY76_09740: penicillin-binding protein 2 [K03587; EC 3.4.16.4]
* ftsW (RVY76_09710): putative lipid II flippase FtsW [K03588; EC 2.4.99.28]
* mtgA (RVY76_10100): monofunctional biosynthetic peptidoglycan transglycosylase [K03814; EC 2.4.99.28]
* RVY76_08855: penicillin-binding protein 1A [K05366; EC 2.4.99.28, 3.4.16.4]
* mrdA (RVY76_00215): penicillin-binding protein 2 [K05515; EC 3.4.16.4]
* rodA (RVY76_00210): rod shape-determining protein RodA [K05837; EC 2.4.99.28]
* RVY76_01090: D-alanyl-D-alanine carboxypeptidase family protein [K07258; EC 3.4.16.4]
* RVY76_11160: D-alanyl-D-alanine carboxypeptidase family protein [K07258; EC 3.4.16.4]
* dacB (RVY76_06915): D-alanyl-D-alanine carboxypeptidase/D-alanyl-D-alanine-endopeptidase [K07259; EC 3.4.16.4, 3.4.21.-]

The pathway described above: Peptidoglycan biosynthesis - Palleronia sp. LCG004
KEGG pathway plcg00550
Class: Metabolism > Glycan biosynthesis and metabolism
